Organism: Hespellia stercorisuis DSM 15480. Proteins placed by automatic annotation (unreviewed entries).

Member: glycerol-3-phosphate dehydrogenase [NAD(P)(+)] (EC 1.1.1.94); glycerol-3-phosphate dehydrogenase (NAD(+)) (EC 1.1.1.8). Genes: gpsA (SAMN02745243_00146, A0A1M6HU10)
  sn-glycerol 3-phosphate + NAD(+) = dihydroxyacetone phosphate + NADH + H(+) [RHEA:11092]
  sn-glycerol 3-phosphate + NADP(+) = dihydroxyacetone phosphate + NADPH + H(+) [RHEA:11096]

Pathway: glycerophospholipid metabolism (membrane lipid metabolism) in Hespellia stercorisuis DSM 15480.
